A KEGG organism pathway
Organism: Encephalitozoon intestinalis (Eukaryotes > Fungi > Fungi incertae sedis > Microsporidia)
The steps and any description are KEGG's general ones. This genome's genes are matched to them by orthology.
Only part of this genome's gene assignments is listed here.

Genes:
Eint_091310: TIP49-like DNA helicase [K04499; EC 5.6.2.4]
Eint_031270: histone deacetylase 1 [K06067; EC 3.5.1.98]
Eint_020670: histone H2A [K11251]
Eint_091400: histone acetyltransferase [K11304; EC 2.3.1.48]
Eint_100610: histone acetyltransferase [K11304; EC 2.3.1.48]
Eint_041380: hypothetical protein [K11667]

Name of this pathway: ATP-dependent chromatin remodeling - Encephalitozoon intestinalis
KEGG pathway ein03082
Class: Genetic Information Processing > Chromosome
